Pathway: Nitrogen metabolism - Acidihalobacter ferrooxydans
KEGG pathway afy00910
Organism: Acidihalobacter ferrooxydans (Prokaryotes > Bacteria > other Gammaproteobacteria > Acidihalobacter)
The steps and any description are KEGG's general ones. This genome's genes are matched to them by orthology.
Class: Metabolism > Energy metabolism

Assimilatory nitrate reduction, nitrate => ammonia (module M00531, complete in this genome)
(1) Nitrate <=> Nitrite. Nitrite + Acceptor + H2O <=> Nitrate + Reduced acceptor (R00798, EC 1.7.99.-). Catalysed by assimilatory nitrate reductase catalytic subunit: BW247_07095.
(2) Nitrite => Ammonia. Ammonia + 3 NAD+ + 2 H2O <=> Nitrite + 3 NADH + 3 H+ (R00787, EC 1.7.1.4). Catalysed by nitrite reductase [NAD(P)H] small subunit: BW247_07090; nitrite reductase [NAD(P)H] large subunit: BW247_07085. Alternatively: Ammonia + 3 NADP+ + 2 H2O <=> Nitrite + 3 NADPH + 3 H+ (R00789, EC 1.7.1.4). Catalysed by nitrite reductase [NAD(P)H] small subunit: BW247_07090; nitrite reductase [NAD(P)H] large subunit: BW247_07085.

Further reactions
- Ammonia => L-Glutamine. ATP + L-Glutamate + Ammonia <=> ADP + Orthophosphate + L-Glutamine (R00253, EC 6.3.1.2). Catalysed by glutamine synthetase: BW247_00660, BW247_00670, BW247_01430, BW247_02485, BW247_15970.
- L-Glutamate <=> Ammonia. L-Glutamate + NAD+ + H2O <=> 2-Oxoglutarate + Ammonia + NADH + H+ (R00243, EC 1.4.1.2). Catalysed by glutamate dehydrogenase: BW247_11720.
- L-Glutamate <=> Ammonia. L-Glutamate + NADP+ + H2O <=> 2-Oxoglutarate + Ammonia + NADPH + H+ (R00248, EC 1.4.1.13). Catalysed by glutamate synthase (NADPH) large chain: BW247_15515; glutamate synthase (NADPH) small chain: BW247_15455.
- L-Glutamine => L-Glutamate. 2 L-Glutamate + NADP+ <=> L-Glutamine + 2-Oxoglutarate + NADPH + H+ (R00114, EC 1.4.1.13). Catalysed by glutamate synthase (NADPH) large chain: BW247_15515; glutamate synthase (NADPH) small chain: BW247_15455.
- CO2 => HCO3-. HCO3- + H+ <=> CO2 + H2O (R10092, EC 4.2.1.1). Catalysed by carbonic anhydrase: BW247_10750.
- HCO3- + Cyanate => Carbamate. Cyanate + H+ + HCO3- <=> CO2 + Carbamate (R03546, EC 4.2.1.104). Catalysed by cyanate lyase: BW247_00555.

Other genes on the map
- BW247_07060: MFS transporter [K02575]
- BW247_07065: nitrate ABC transporter substrate-binding protein [K15576]
- BW247_07070: nitrate ABC transporter permease [K15577]
- BW247_07075: bacitracin ABC transporter ATP-binding protein [K15578; EC 7.3.2.4]

Modules complete in this genome
- Assimilatory nitrate reduction, nitrate => ammonia (M00531)
